# Biosynthesis of unsaturated fatty acids - Trypanosoma cruzi
KEGG pathway tcr01040
Organism: Trypanosoma cruzi (Eukaryotes > Protists > Euglenozoa > Kinetoplasts)
The steps and any description are KEGG's general ones. This genome's genes are matched to them by orthology.
Class: Metabolism > Lipid metabolism

## Reactions
- Palmitoyl-CoA => 3-Oxostearoyl-CoA + CO2 + CoA. Malonyl-CoA + Palmitoyl-CoA <=> 3-Oxostearoyl-CoA + CoA + CO2 (R07758, EC 2.3.1.199). Catalysed by elongation of very long chain fatty acids protein 6: 506661.30.
- 3-Oxostearoyl-CoA + NADPH + H+ => NADP+ + 3-Hydroxyoctadecanoyl-CoA. 3-Oxostearoyl-CoA + NADPH + H+ <=> 3-Hydroxyoctadecanoyl-CoA + NADP+ (R07759, EC 1.1.1.330). Catalysed by 17beta-estradiol 17-dehydrogenase / very-long-chain 3-oxoacyl-CoA reductase: 506219.40.
- 3-Hydroxyoctadecanoyl-CoA => (2E)-Octadecenoyl-CoA. 3-Hydroxyoctadecanoyl-CoA <=> (2E)-Octadecenoyl-CoA + H2O (R07760, EC 4.2.1.134). Catalysed by very-long-chain (3R)-3-hydroxyacyl-CoA dehydratase: 511635.40.
- NADPH + H+ + (2E)-Octadecenoyl-CoA => Stearoyl-CoA. (2E)-Octadecenoyl-CoA + NADPH + H+ <=> Stearoyl-CoA + NADP+ (R07761, EC 1.3.1.93). Catalysed by very-long-chain enoyl-CoA reductase: 457251.10.
- Stearoyl-CoA => Oleoyl-CoA. Stearoyl-CoA + 2 Ferrocytochrome b5 + Oxygen + 2 H+ <=> Oleoyl-CoA + 2 Ferricytochrome b5 + 2 H2O (R02222, EC 1.14.19.1). Catalysed by stearoyl-CoA desaturase (Delta-9 desaturase): 509239.10.
- Links Oleoyl-CoA and Linoleoyl-CoA. Oleoyl-CoA + 2 Ferrocytochrome b5 + Oxygen + 2 H+ <=> Linoleoyl-CoA + 2 Ferricytochrome b5 + 2 H2O (R11043, EC 1.14.19.6). Catalysed by omega-6 fatty acid desaturase / acyl-lipid omega-6 desaturase (Delta-12 desaturase): 429257.20.
- Palmitoyl-CoA => Palmitoleoyl-CoA. Palmitoyl-CoA + 2 Ferrocytochrome b5 + Oxygen + 2 H+ <=> Palmitoleoyl-CoA + 2 Ferricytochrome b5 + 2 H2O (R12173, EC 1.14.19.1). Catalysed by stearoyl-CoA desaturase (Delta-9 desaturase): 509239.10.

## Modules complete in this genome
- Fatty acid elongation in endoplasmic reticulum (M00415)
